LPS lipid A biosynthesis in Flavobacterium beibuense

Class: Bacterial outer membrane biogenesis. Proteins placed by automatic annotation (unreviewed entries).

Member: UDP-3-O-(3-hydroxymyristoyl)glucosamine N-acyltransferase (EC 2.3.1.191). Genes: lpxD (NU09_1112, A0A444WFE0), lpxD (NU09_0790, A0A444WHD6)
  a UDP-3-O-[(3R)-3-hydroxyacyl]-alpha-D-glucosamine + a (3R)-hydroxyacyl-[ACP] = a UDP-2-N,3-O-bis[(3R)-3-hydroxyacyl]-alpha-D-glucosamine + holo-[ACP] + H(+) [RHEA:53836]
